One subsystem of KBase model GCF_000019365.1, a genome-scale metabolic model of Methylobacterium sp. 4-46: 5 reactions and 7 genes.
The model file names no subsystems; reactions are grouped by the subsystem or pathway that their identifiers have in BiGG, VMH, KEGG or MetaCyc, so a group may be only a fragment of its pathway.

- UTP + Glucose-1-phosphate <-> PPi + UDP-glucose in the cytosol. UTP:alpha-D-glucose-1-phosphate uridylyltransferase (EC 2.7.7.9), encoded by M446_RS08535.
- D-Xylonate -> H2O + 2-Dehydro-3-deoxy-D-xylonate in the cytosol. D-Xylonate hydro-lyase (EC 4.2.1.82), encoded by M446_RS23595.
- H2O + NADP + 2,5-Dioxopentanoate -> NADPH + 2-Oxoglutarate + 2 H+ in the cytosol. 2,5-dioxopentanoate:NADP+ 5-oxidoreductase (EC 1.2.1.26, 1.2.1.3), encoded by M446_RS05595 and M446_RS18425.
- D-Altronate -> H2O + 2-keto-3-deoxygluconate in the cytosol. D-altronate hydro-lyase (2-dehydro-3-deoxy-D-gluconate-forming) (EC 4.2.1.7), encoded by M446_RS31955.
- NADP + L-Lyxitol <-> NADPH + H+ + L-Arabinose in the cytosol. L-Arabitol:NADP+ 1-oxidoreductase (EC 1.1.1.21), encoded by M446_RS23940 and M446_RS06740.

Genes: M446_RS08535, M446_RS23595, M446_RS05595, M446_RS18425, M446_RS31955, M446_RS23940, M446_RS06740

Subsystem: Pentose and glucuronate interconversions